Histidine biosynthesis in Frischella perrara PEB0191

Genome GCF_000807275.1 (Gammaproteobacteria); 10 of 11 orthologous groups present.

- PrsA, Phosphoribosylpyrophosphate synthetase (COG0462; EC 2.7.6.1): FPB0191_RS01965 (WP_039103626.1, 315 aa)
  D-ribose 5-phosphate + ATP = 5-phospho-alpha-D-ribose 1-diphosphate + AMP + H(+)
- HisG, ATP phosphoribosyltransferase (COG0040; EC 2.4.2.17): FPB0191_RS06365 (WP_039104804.1, 299 aa)
  1-(5-phospho-beta-D-ribosyl)-ATP + diphosphate = 5-phospho-alpha-D-ribose 1-diphosphate + ATP
- HisI2, Phosphoribosyl-ATP pyrophosphohydrolase (COG0140; EC 3.6.1.31): FPB0191_RS06400 (WP_039104815.1, 203 aa)
  1-(5-phospho-beta-D-ribosyl)-ATP + H2O = 1-(5-phospho-beta-D-ribosyl)-5'-AMP + diphosphate + H(+)
- HisI1, Phosphoribosyl-AMP cyclohydrolase (COG0139; EC 3.5.4.19): FPB0191_RS06400 (WP_039104815.1, 203 aa)
  1-(5-phospho-beta-D-ribosyl)-5'-AMP + H2O = 1-(5-phospho-beta-D-ribosyl)-5-[(5-phospho-beta-D-ribosylamino)methylideneamino]imidazole-4-carboxamide
- HisA, Phosphoribosylformimino-5-aminoimidazole carboxamide ribonucleotide (ProFAR) isomerase (COG0106; EC 5.3.1.16): FPB0191_RS06390 (WP_039104813.1, 249 aa)
  1-(5-phospho-beta-D-ribosyl)-5-[(5-phospho-beta-D-ribosylamino)methylideneamino]imidazole-4-carboxamide = 5-[(5-phospho-1-deoxy-D-ribulos-1-ylimino)methylamino]-1-(5-phospho-beta-D-ribosyl)imidazole-4-carboxamide
- HisF, Imidazole glycerol-phosphate, synthase subunit (COG0107; EC 4.3.2.10): FPB0191_RS06395 (WP_039104814.1, 258 aa)
  5-[(5-phospho-1-deoxy-D-ribulos-1-ylimino)methylamino]-1-(5-phospho-beta-D-ribosyl)imidazole-4-carboxamide + L-glutamine = D-erythro-1-(imidazol-4-yl)glycerol 3-phosphate + 5-amino-1-(5-phospho-beta-D-ribosyl)imidazole-4-carboxamide + L-glutamate + H(+)
- HisH, Imidazole glycerol-phosphate synthase, glutamine amidotransferase subunit (COG0118; EC 4.3.2.10): FPB0191_RS06385 (WP_039104811.1, 195 aa)
  5-[(5-phospho-1-deoxy-D-ribulos-1-ylimino)methylamino]-1-(5-phospho-beta-D-ribosyl)imidazole-4-carboxamide + L-glutamine = D-erythro-1-(imidazol-4-yl)glycerol 3-phosphate + 5-amino-1-(5-phospho-beta-D-ribosyl)imidazole-4-carboxamide + L-glutamate + H(+)
- HisB2, Imidazole glycerol-phosphate dehydratase (COG0131; EC 4.2.1.19): FPB0191_RS06380 (WP_039104809.1, 355 aa)
  D-erythro-1-(imidazol-4-yl)glycerol 3-phosphate = 3-(imidazol-4-yl)-2-oxopropyl phosphate + H2O
- HisB1/GmhB, Histidinol phosphatase, HAD superfamily (COG0241; EC 3.1.3.15): FPB0191_RS00575 (WP_039103265.1, 178 aa), FPB0191_RS06380 (WP_039104809.1, 355 aa)
  L-histidinol phosphate + H2O = L-histidinol + phosphate
- HisD, Histidinol dehydrogenase (COG0141; EC 1.1.1.23): FPB0191_RS06370 (WP_039104806.1, 433 aa)
  L-histidinol + 2 NAD(+) + H2O = L-histidine + 2 NADH + 3 H(+)
Not found in this genome: HIS2 (COG1387)
